Tetrahydrofolate interconversion in Polynucleobacter campilacus

Class: One-carbon metabolism. Proteins placed by automatic annotation (unreviewed entries).

Member: glycine hydroxymethyltransferase (EC 2.1.2.1). Genes: glyA (CBI31_07980, A0A254PVE1)
  (6R)-5,10-methylene-5,6,7,8-tetrahydrofolate + glycine + H2O = (6S)-5,6,7,8-tetrahydrofolate + L-serine [RHEA:15481]
Member: methylenetetrahydrofolate reductase (NADH) (EC 1.5.1.54); methylenetetrahydrofolate reductase [NAD(P)H] (EC 1.5.1.20). Genes: CBI31_06015 (A0A254PTQ6)
  (6S)-5-methyl-5,6,7,8-tetrahydrofolate + NAD(+) = (6R)-5,10-methylene-5,6,7,8-tetrahydrofolate + NADH + H(+) [RHEA:19821]
Member: methylenetetrahydrofolate dehydrogenase (NADP(+)) (EC 1.5.1.5); methenyltetrahydrofolate cyclohydrolase (EC 3.5.4.9). Genes: folD (CBI31_08790, A0A254PV43)
  (6R)-5,10-methylene-5,6,7,8-tetrahydrofolate + NADP(+) = (6R)-5,10-methenyltetrahydrofolate + NADPH [RHEA:22812]
  (6R)-5,10-methenyltetrahydrofolate + H2O = (6R)-10-formyltetrahydrofolate + H(+) [RHEA:23700]
